Regulon: Cagra.4909s0050 targets
Species: Capsella grandiflora
Database: PlantRegMap
Method: promoter motif matches that lie in conserved elements or pass the FunTFBS conservation filter

Targets with a functional binding site (FunTFBS) (61):
Cagra.1398s0045, Cagra.2248s0017, Cagra.0316s0075, Cagra.6594s0008, Cagra.6008s0001, Cagra.0534s0047, Cagra.0534s0048, Cagra.1372s0013, Cagra.3380s0001, Cagra.1225s0079, Cagra.0534s0014, Cagra.0897s0005, Cagra.8004s0002, Cagra.4011s0001, Cagra.0239s0022, Cagra.1671s0247, Cagra.0824s0045, Cagra.1961s0013, Cagra.0736s0023, Cagra.0736s0024, Cagra.1658s0007, Cagra.0534s0013, Cagra.12076s0006, Cagra.2495s0019, Cagra.16771s0003,
Cagra.1535s0009, Cagra.3501s0034, Cagra.1301s0004, Cagra.7526s0029, Cagra.1268s0020, Cagra.1671s0034, Cagra.1264s0013, Cagra.3631s0015, Cagra.10304s0010, Cagra.4739s0015, Cagra.6372s0012, Cagra.14571s0010, Cagra.0535s0007, Cagra.1013s0006, Cagra.2692s0026, Cagra.0157s0011, Cagra.3262s0002, Cagra.1629s0081, Cagra.2420s0016, Cagra.5414s0028, Cagra.1255s0005, Cagra.3631s0014, Cagra.23907s0012, Cagra.0210s0003, Cagra.0897s0004,
Cagra.2460s0048, Cagra.0050s0010, Cagra.23907s0011, Cagra.10304s0011, Cagra.0239s0051, Cagra.6133s0021, Cagra.1305s0024, Cagra.1211s0017, Cagra.0824s0044, Cagra.3501s0110, Cagra.5198s0001

Targets with a motif in a conserved element (514):
Cagra.0003s0027, Cagra.0003s0031, Cagra.0004s0008, Cagra.0007s0036, Cagra.0007s0084, Cagra.0026s0001, Cagra.0026s0013, Cagra.0050s0027, Cagra.0050s0047, Cagra.0050s0115, Cagra.0050s0116, Cagra.0050s0119, Cagra.0056s0008, Cagra.0062s0027, Cagra.0062s0041, Cagra.0083s0002, Cagra.0083s0003, Cagra.0084s0004, Cagra.0084s0005, Cagra.0084s0027, Cagra.0084s0041, Cagra.0084s0054, Cagra.0084s0089, Cagra.0086s0037, Cagra.0086s0045,
Cagra.0090s0027, Cagra.0096s0032, Cagra.0096s0080, Cagra.0114s0022, Cagra.0114s0025, Cagra.0114s0050, Cagra.0114s0069, Cagra.0133s0070, Cagra.0134s0005, Cagra.0147s0010, Cagra.0147s0012, Cagra.0154s0011, Cagra.0154s0027, Cagra.0179s0041, Cagra.0179s0044, Cagra.0202s0037, Cagra.0205s0001, Cagra.0205s0002, Cagra.0239s0029, Cagra.0239s0079, Cagra.0248s0073, Cagra.0248s0111, Cagra.0248s0125, Cagra.0255s0010, Cagra.0259s0007,
Cagra.0259s0010, Cagra.0268s0009, Cagra.0268s0022, Cagra.0268s0024, Cagra.0288s0004, Cagra.0288s0006, Cagra.0288s0007, Cagra.0288s0009, Cagra.0316s0007, Cagra.0334s0009, Cagra.0338s0017, Cagra.0342s0003, Cagra.0342s0005, Cagra.0342s0008, Cagra.0342s0010, Cagra.0342s0011, Cagra.0342s0041, Cagra.0380s0007, Cagra.0380s0008, Cagra.0380s0055, Cagra.0380s0056, Cagra.0380s0064, Cagra.0381s0006, Cagra.0389s0010, Cagra.0402s0009,
Cagra.0402s0010, Cagra.0402s0043, Cagra.0402s0081, Cagra.0404s0003, Cagra.0404s0004, Cagra.0430s0011, Cagra.0430s0057, Cagra.0434s0037, Cagra.0434s0052, Cagra.0434s0053, Cagra.0448s0009, Cagra.0450s0015, Cagra.0450s0016, Cagra.0450s0026, Cagra.0450s0032, Cagra.0463s0001, Cagra.0483s0078, Cagra.0487s0021, Cagra.0495s0064, Cagra.0534s0027, Cagra.0537s0024, Cagra.0537s0025, Cagra.0551s0009, Cagra.0551s0010, Cagra.0551s0060,
Cagra.0562s0001, Cagra.0562s0051, Cagra.0562s0052, Cagra.0562s0055, Cagra.0567s0003, Cagra.0567s0021, Cagra.0568s0023, Cagra.0568s0096, Cagra.0568s0097, Cagra.0568s0103, Cagra.0568s0112, Cagra.0568s0116, Cagra.0568s0125, Cagra.0568s0126, Cagra.0568s0140, Cagra.0570s0033, Cagra.0570s0042, Cagra.0575s0004, Cagra.0578s0002, Cagra.0578s0007, Cagra.0578s0012, Cagra.0578s0066, Cagra.0578s0085, Cagra.0594s0014, Cagra.0605s0017,
Cagra.0605s0047, Cagra.0605s0059, Cagra.0612s0040, Cagra.0612s0041, Cagra.0612s0083, Cagra.0612s0084, Cagra.0612s0093, Cagra.0613s0003, Cagra.0629s0014, Cagra.0645s0015, Cagra.0645s0025, Cagra.0666s0012, Cagra.0666s0013, Cagra.0682s0001, Cagra.0684s0035, Cagra.0686s0024, Cagra.0686s0079, Cagra.0698s0009, Cagra.0698s0010, Cagra.0698s0032, Cagra.0712s0018, Cagra.0712s0021, Cagra.0712s0024, Cagra.0712s0032, Cagra.0716s0025,
Cagra.0736s0008, Cagra.0736s0015, Cagra.0751s0023, Cagra.0799s0080, Cagra.0812s0002, Cagra.0812s0025, Cagra.0824s0020, Cagra.0824s0023, Cagra.0824s0027, Cagra.0824s0036, Cagra.0844s0002, Cagra.0844s0045, Cagra.0846s0012, Cagra.0846s0013, Cagra.0853s0004, Cagra.0853s0007, Cagra.0876s0007, Cagra.0878s0008, Cagra.0891s0041, Cagra.0891s0079, Cagra.0891s0081, Cagra.0891s0095, Cagra.0897s0009, Cagra.0897s0015, Cagra.0897s0016,
Cagra.0897s0026, Cagra.0897s0062, Cagra.0906s0013, Cagra.0906s0015, Cagra.0914s0004, Cagra.0917s0010, Cagra.0917s0011, Cagra.0917s0016, Cagra.0917s0017, Cagra.0917s0019, Cagra.0917s0050, Cagra.0917s0070, Cagra.0925s0032, Cagra.0925s0050, Cagra.0925s0080, Cagra.0926s0008, Cagra.0926s0009, Cagra.0926s0047, Cagra.0926s0049, Cagra.0926s0050, Cagra.0926s0075, Cagra.0926s0076, Cagra.0943s0005, Cagra.0993s0006, Cagra.0993s0007,
Cagra.0993s0084, Cagra.10221s0015, Cagra.10221s0024, Cagra.1036s0040, Cagra.1036s0070, Cagra.1036s0072, Cagra.10427s0001, Cagra.10427s0003, Cagra.1060s0003, Cagra.1062s0023, Cagra.1062s0025, Cagra.1062s0047, Cagra.10664s0001, Cagra.10726s0018, Cagra.10840s0003, Cagra.10840s0018, Cagra.1085s0085, Cagra.1097s0008, Cagra.1125s0018, Cagra.11598s0002, Cagra.11598s0009, Cagra.1194s0009, Cagra.1194s0033, Cagra.1194s0050, Cagra.1194s0062,
Cagra.12076s0011, Cagra.1225s0043, Cagra.1225s0080, Cagra.1225s0096, Cagra.1225s0110, Cagra.1226s0046, Cagra.1226s0071, Cagra.1226s0090, Cagra.1226s0092, Cagra.1232s0009, Cagra.12501s0002, Cagra.1264s0004, Cagra.1317s0048, Cagra.13424s0003, Cagra.13424s0011, Cagra.13611s0003, Cagra.1361s0009, Cagra.1361s0056, Cagra.1365s0050, Cagra.1365s0113, Cagra.13726s0002, Cagra.13768s0014, Cagra.1383s0019, Cagra.1390s0004, Cagra.1393s0001,
Cagra.1393s0002, Cagra.1393s0003, Cagra.1399s0010, Cagra.14002s0001, Cagra.14026s0003, Cagra.1415s0008, Cagra.1456s0004, Cagra.15036s0044, Cagra.15036s0052, Cagra.15036s0058, Cagra.1504s0070, Cagra.1508s0039, Cagra.1508s0051, Cagra.1508s0052, Cagra.1508s0057, Cagra.15158s0002, Cagra.15322s0002, Cagra.1561s0020, Cagra.1561s0046, Cagra.1561s0053, Cagra.1561s0054, Cagra.15822s0013, Cagra.1597s0019, Cagra.16111s0010, Cagra.1613s0012,
Cagra.1618s0005, Cagra.1632s0035, Cagra.1642s0006, Cagra.1642s0041, Cagra.1642s0077, Cagra.1642s0082, Cagra.1642s0087, Cagra.1642s0105, Cagra.1655s0032, Cagra.1655s0056, Cagra.16630s0004, Cagra.1664s0001, Cagra.1670s0004, Cagra.1670s0024, Cagra.1671s0017, Cagra.1671s0024, Cagra.1671s0025, Cagra.1671s0082, Cagra.1671s0083, Cagra.1671s0142, Cagra.1671s0143, Cagra.1671s0205, Cagra.1671s0244, Cagra.1671s0251, Cagra.1671s0252,
Cagra.1671s0307, Cagra.1671s0344, Cagra.1671s0407, Cagra.16778s0005, Cagra.1681s0010, Cagra.1681s0022, Cagra.1681s0041, Cagra.1681s0042, Cagra.16835s0002, Cagra.1696s0031, Cagra.1714s0008, Cagra.1725s0008, Cagra.1725s0059, Cagra.1725s0076, Cagra.1742s0016, Cagra.1744s0001, Cagra.1757s0009, Cagra.1757s0017, Cagra.1772s0013, Cagra.1777s0008, Cagra.1822s0034, Cagra.1822s0049, Cagra.1838s0029, Cagra.1945s0003, Cagra.1961s0077,
Cagra.1968s0111, Cagra.1968s0116, Cagra.1968s0151, Cagra.1995s0008, Cagra.20132s0009, Cagra.2026s0019, Cagra.2117s0042, Cagra.2117s0050, Cagra.2117s0051, Cagra.2117s0061, Cagra.2117s0065, Cagra.2129s0001, Cagra.2145s0005, Cagra.21650s0004, Cagra.2174s0006, Cagra.2175s0018, Cagra.2175s0021, Cagra.2179s0036, Cagra.21839s0002, Cagra.2236s0008, Cagra.2236s0045, Cagra.2238s0023, Cagra.2238s0097, Cagra.2238s0098, Cagra.2238s0104,
Cagra.2240s0034, Cagra.2248s0011, Cagra.2248s0024, Cagra.2281s0004, Cagra.22847s0002, Cagra.2310s0001, Cagra.2315s0005, Cagra.2331s0002, Cagra.2337s0004, Cagra.2350s0004, Cagra.2350s0081, Cagra.2374s0064, Cagra.2381s0003, Cagra.2381s0004, Cagra.2383s0010, Cagra.2418s0018, Cagra.2418s0019, Cagra.2418s0030, Cagra.2418s0032, Cagra.2440s0002, Cagra.2471s0022, Cagra.2471s0036, Cagra.2471s0039, Cagra.2494s0004, Cagra.2515s0033,
Cagra.2515s0048, Cagra.2515s0052, Cagra.2515s0053, Cagra.2515s0056, Cagra.2515s0057, Cagra.2516s0003, Cagra.2519s0027, Cagra.2519s0041, Cagra.2519s0058, Cagra.25917s0014, Cagra.26283s0003, Cagra.2637s0003, Cagra.2641s0008, Cagra.2654s0008, Cagra.2692s0028, Cagra.2692s0038, Cagra.2692s0039, Cagra.2776s0016, Cagra.2848s0087, Cagra.2849s0011, Cagra.2849s0012, Cagra.2961s0011, Cagra.2968s0003, Cagra.3126s0001, Cagra.3126s0019,
Cagra.3138s0002, Cagra.3198s0002, Cagra.3325s0009, Cagra.3346s0018, Cagra.3356s0046, Cagra.3356s0047, Cagra.3418s0005, Cagra.3418s0006, Cagra.3418s0007, Cagra.3467s0001, Cagra.3474s0007, Cagra.3501s0026, Cagra.3501s0096, Cagra.3501s0099, Cagra.3501s0162, Cagra.3517s0017, Cagra.3517s0052, Cagra.3519s0022, Cagra.3519s0023, Cagra.3519s0032, Cagra.3519s0033, Cagra.3527s0031, Cagra.3528s0005, Cagra.3542s0011, Cagra.3598s0017,
Cagra.3631s0010, Cagra.3631s0011, Cagra.3641s0008, Cagra.3706s0004, Cagra.3706s0022, Cagra.3706s0023, Cagra.3706s0024, Cagra.3706s0027, Cagra.3793s0002, Cagra.3793s0003, Cagra.3807s0052, Cagra.3807s0064, Cagra.3930s0007, Cagra.4006s0020, Cagra.4031s0027, Cagra.4031s0044, Cagra.4082s0031, Cagra.4091s0014, Cagra.4091s0022, Cagra.4093s0017, Cagra.4195s0005, Cagra.4237s0016, Cagra.4237s0017, Cagra.4237s0018, Cagra.4243s0014,
Cagra.4290s0019, Cagra.4326s0006, Cagra.4326s0007, Cagra.4329s0005, Cagra.4396s0035, Cagra.4610s0006, Cagra.5120s0013, Cagra.5163s0006, Cagra.5163s0007, Cagra.5222s0005, Cagra.5323s0007, Cagra.5323s0008, Cagra.5476s0006, Cagra.5641s0031, Cagra.5742s0017, Cagra.5954s0018, Cagra.5961s0006, Cagra.5996s0002, Cagra.6011s0013, Cagra.6054s0003, Cagra.6133s0025, Cagra.6133s0026, Cagra.6160s0007, Cagra.6160s0040, Cagra.6254s0001,
Cagra.6254s0024, Cagra.6321s0007, Cagra.6594s0021, Cagra.6624s0028, Cagra.6652s0003, Cagra.6767s0002, Cagra.6777s0011, Cagra.6788s0006, Cagra.6788s0007, Cagra.6845s0076, Cagra.6845s0077, Cagra.6942s0001, Cagra.6942s0015, Cagra.6952s0002, Cagra.7053s0005, Cagra.7055s0010, Cagra.7234s0004, Cagra.7242s0007, Cagra.7286s0010, Cagra.7286s0011, Cagra.7393s0015, Cagra.7526s0020, Cagra.7865s0015, Cagra.7888s0009, Cagra.8005s0003,
Cagra.8164s0004, Cagra.8346s0008, Cagra.8407s0001, Cagra.8452s0001, Cagra.8452s0002, Cagra.8563s0002, Cagra.8996s0004, Cagra.9017s0005, Cagra.9128s0003, Cagra.9217s0005, Cagra.9490s0017, Cagra.9566s0006, Cagra.9568s0001, Cagra.9801s0010
